Glycine biosynthesis in Vulcaniibacterium tengchongense

Class: Amino-acid biosynthesis. Proteins placed by automatic annotation (unreviewed entries).

Sub-pathway: glycine from L-serine
Step 1 of 1: glycine hydroxymethyltransferase (EC 2.1.2.1). Genes: glyA (EDC50_1366, A0A3N4V987)
  (6R)-5,10-methylene-5,6,7,8-tetrahydrofolate + glycine + H2O = (6S)-5,6,7,8-tetrahydrofolate + L-serine [RHEA:15481]
